A KEGG organism pathway
Organism: Xiphophorus couchianus (Monterrey platyfish) (Eukaryotes > Animals > Fishes > other Teleostei)
Projected from a reference pathway through KEGG orthologs, so not all of it need apply to this organism.

[Reactions]
  Phenylpyruvate <=> L-Phenylalanine. L-Phenylalanine + 2-Oxoglutarate <=> Phenylpyruvate + L-Glutamate (R00694, EC 2.6.1.1, 2.6.1.5). Catalysed by tyrosine aminotransferase: tat (114137377); aspartate aminotransferase, cytoplasmic: got1 (114138323), 114145092; aspartate aminotransferase, mitochondrial: got2b (114142725).
  3-(4-Hydroxyphenyl)pyruvate <=> L-Tyrosine. L-Tyrosine + 2-Oxoglutarate <=> 3-(4-Hydroxyphenyl)pyruvate + L-Glutamate (R00734, EC 2.6.1.1, 2.6.1.5). Catalysed by tyrosine aminotransferase: tat; aspartate aminotransferase, cytoplasmic: got1, 114145092; aspartate aminotransferase, mitochondrial: got2b.
  L-Phenylalanine => Phenylpyruvate. L-Phenylalanine + H2O + Oxygen <=> Phenylpyruvate + Ammonia + Hydrogen peroxide (R00689, EC 1.4.3.2). Catalysed by L-amino-acid oxidase: il4i1 (114149637), 114156799, 114156839, 114157965.
  L-Phenylalanine => L-Tyrosine. Tetrahydrobiopterin + L-Phenylalanine + Oxygen <=> Dihydrobiopterin + L-Tyrosine + H2O (R01795, EC 1.14.16.1). Catalysed by phenylalanine-4-hydroxylase: pah (114160912).
  L-Tyrosine => 3-(4-Hydroxyphenyl)pyruvate. L-Tyrosine + H2O + Oxygen <=> 3-(4-Hydroxyphenyl)pyruvate + Ammonia + Hydrogen peroxide (R00729, EC 1.4.3.2). Catalysed by L-amino-acid oxidase: il4i1, 114156799, 114156839, 114157965.

Name of this pathway: Phenylalanine, tyrosine and tryptophan biosynthesis - Xiphophorus couchianus (Monterrey platyfish)
KEGG pathway xco00400
Class: Metabolism > Amino acid metabolism
